# Cell wall organisation > Casparian strip formation > regulatory protein (MYB36)

Organism: Triticum aestivum
Source: MapMan bin assignment (PLAZA 5.0)

Genes assigned to this bin (5):
LOC123145054, LOC123131130, LOC123141958, LOC123134754, LOC123092834

Identifier: 21.10.1
Parent bin: Cell wall organisation > Casparian strip formation
